Target: Taok3
Organism: Rattus norvegicus (translated from human by orthology)
Evidence: text mining, prediction, high-throughput screens or automatic expansion of pathway diagrams; not curated as such by hand
Identifier: F1LRI6

Text-mined or predicted regulation:
1. A0A0G2JSI8 regulates transcription of Taok3 [HTRIdb, ReMap, DoRothEA confidence D; PMID 20610535]
2. E2f4 regulates transcription of Taok3 [HTRIdb, PAZAR, DoRothEA confidence D; PMID 17531812]
3. Transcription factors without a cited paper, each regulates transcription of Taok3: A0A0G2K7Q3 [ARACNe-GTEx, ReMap, DoRothEA confidence C]; A0A8I5ZMQ8 [ARACNe-GTEx, PAZAR, DoRothEA confidence D]; A0A8I6AKC1, A6HB98, A6HC66, A6HID6, A6HIJ2, Adnp, Arid3a, Atf2, Atf7, Bcl11a, Erg, Foxp1, Gata1, Gtf2b, Hmbox1, Ikzf1, Lyl1, Mafb, Mafg, Mef2a, Mef2c, Meis1, Nfe2, Nfe2l2, Nfya, Nr4a1, Nr5a2, Onecut1, Pou2f1, Runx1, Runx3, Smad1, Smad5, Znf24 [ReMap, DoRothEA confidence D]; A6IHU9, Egr1, Esr1, Ets1, Fos, Hnf4a, Mitf, Tfap2c, Zfp263 [PAZAR, DoRothEA confidence D]; A6JIQ4 [ENCODE-proximal]; Ep300 [ENCODE-distal]; Foxa1, Gata2, Gata3, Spi1, Tal1 [PAZAR, ReMap, DoRothEA confidence B]